Cell division > plastid division > contractile complex
Solanum tuberosum, MapMan bin assignment (Mercator4 v7, UniTato)

Identifier: 12.5.1
Parent bin: Cell division > plastid division
Child terms with annotated genes: Cell division > plastid division > contractile complex > FtsZ prokaryotic-tubulin filaments (3); Cell division > plastid division > contractile complex > ARC6 molecular chaperone activity (2); Cell division > plastid division > contractile complex > ARC5 dynamin-like protein activity (4)

Cell division > plastid division > contractile complex > FtsZ prokaryotic-tubulin filaments (3):
- Soltu.DM.07G026750
- Soltu.DM.09G003690
- Soltu.DM.10G024920

Cell division > plastid division > contractile complex > ARC6 molecular chaperone activity (2):
Soltu.DM.04G006810, Soltu.DM.04G036190

Cell division > plastid division > contractile complex > ARC5 dynamin-like protein activity (4):
Soltu.DM.10G012330, Soltu.DM.01G048870, Soltu.DM.03G022910, Soltu.DM.05G019850
